A KEGG organism pathway
Organism: Alpha proteobacterium HIMB5 (Prokaryotes > Bacteria > Alphaproteobacteria > unclassified Pelagibacteraceae)
Derived from the reference map by orthology, which does not show that the pathway is active here.
Only part of this genome's gene assignments is listed here.

Genes
* HIMB5_00000680: thiosulfate/3-mercaptopyruvate sulfurtransferase [K01011; EC 2.8.1.1, 2.8.1.2]

The pathway described above: Sulfur relay system - Alpha proteobacterium HIMB5
KEGG pathway apm04122
Class: Genetic Information Processing > Folding, sorting and degradation

Ubiquitin and ubiquitin-like proteins (Ubls) are signalling messengers that control many cellular functions, such as cell proliferation, apoptosis, and DNA repair. It is suggested that Ub-protein modification evolved from prokaryotic sulfurtransfer systems. Molybdenum cofactor (Moco) and thiamin are sulfur-containing cofactors whose biosynthesis includes a key sulfur transfer step that uses unique sulfur carrier proteins, MoaD and ThiS. Ubiquitin, MoaD, and ThiS are all structurally related proteins whose C-termini are activated through adenylation by homologous E1-like enzymes. s2T biosynthesis may share similar chemistry with Moco and thiamin synthesis. In Saccharomyces cerevisiae, Urm1 and Uba4 function as part of a ubl protein conjugation system, though they have sequence homology to bacterial sulfur-transfer enzymes and the ability to function in sulfur transfer.
